One subsystem of EMBL GEMs Herbaspirillum frisingense AA6, a genome-scale metabolic model of Herbaspirillum frisingense AA6: 91 reactions and 5 genes.
The model file names no subsystems; reactions are grouped by the subsystem or pathway that their identifiers have in BiGG, VMH, KEGG or MetaCyc, so a group may be only a fragment of its pathway.

1. 3 hydroxyphenylacetic acid transport via diffusion extracellular to periplasm
   3 Hydroxyphenylacetic acid [extracellular space] <=> 3 Hydroxyphenylacetic acid [periplasm]
   Genes: WP_079216427.1

2. LalaDgluMdapDala (pentapeptide) transport via diffusion (extracellular to periplasm)
   L-alanine-D-glutamate-meso-2,6-diaminoheptanedioate-D-alanine [extracellular space] <=> L-alanine-D-glutamate-meso-2,6-diaminoheptanedioate-D-alanine [periplasm]

3. Acetate transport via diffusion (extracellular to periplasm)
   Acetate [extracellular space] <=> Acetate [periplasm]
   Genes: WP_079214963.1 or WP_079216106.1

4. Adenine transport via diffusion (extracellular to periplasm)
   Adenine [extracellular space] <=> Adenine [periplasm]

5. Alpha-ketoglutarate transport via diffusion (extracellular to periplasm)
   2-Oxoglutarate [extracellular space] <=> 2-Oxoglutarate [periplasm]

6. L-alanine transport via diffusion (extracellular to periplasm)
   L-Alanine [extracellular space] <=> L-Alanine [periplasm]

7. Allantoin transport via diffusion (extracellular to periplasm)
   Allantoin [extracellular space] <=> Allantoin [periplasm]

8. L-arabinose transport via diffusion (extracellular to periplasm)
   L-Arabinose [extracellular space] <=> L-Arabinose [periplasm]

9. L-arginine transport via diffusion (extracellular to periplasm)
   L-Arginine [extracellular space] <=> L-Arginine [periplasm]

10. L-asparagine transport via diffusion (extracellular to periplasm)
   L-Asparagine [extracellular space] <=> L-Asparagine [periplasm]

11. Arsenite transport via diffusion (extracellular to periplasm)
   Arsenite [extracellular space] <=> Arsenite [periplasm]

12. Butanesulfonate transport via diffusion (extracellular to periplasm)
   Butanesulfonate [extracellular space] <=> Butanesulfonate [periplasm]
   Genes: WP_079214963.1 or WP_079216106.1

13. Butyrate transport via diffusion (extracellular to periplasm)
   Butyrate (n-C4:0) [extracellular space] <=> Butyrate (n-C4:0) [periplasm]
   Genes: WP_079214963.1 or WP_079216106.1

14. Calcium (Ca+2) transport via diffusion (extracellular to periplasm), EC 3.6.3.8
   Calcium [extracellular space] <=> Calcium [periplasm]
   Genes: WP_079214963.1 or WP_079216106.1

15. Cadmium (Cd+2) transport via diffusion (extracellular to periplasm)
   Cadmium [extracellular space] <=> Cadmium [periplasm]
   Genes: WP_079214963.1 or WP_079216106.1

16. Choline transport via diffusion (extracellular to periplasm)
   Choline [extracellular space] <=> Choline [periplasm]

17. Citrate transport via diffusion (extracellular to periplasm)
   Citrate [extracellular space] <=> Citrate [periplasm]

18. Chloride (Cl-1) transport via diffusion (extracellular to periplasm)
   Chloride [extracellular space] <=> Chloride [periplasm]
   Genes: WP_079214963.1 or WP_079216106.1

19. CO2 transport via diffusion (extracellular to periplasm)
   CO2 [extracellular space] <=> CO2 [periplasm]
   Genes: WP_079214963.1 or WP_079216106.1

20. Cobalt (Co+2) transport via diffusion (extracellular to periplasm)
   Co2+ [extracellular space] <=> Co2+ [periplasm]
   Genes: WP_079214963.1 or WP_079216106.1

21. Copper (Cu+2) transport via diffusion (extracellular to periplasm)
   Cu2+ [extracellular space] <=> Cu2+ [periplasm]
   Genes: WP_079214963.1 or WP_079216106.1

22. Copper (Cu+1) transport via diffusion (extracellular to periplasm)
   Cu+ [extracellular space] <=> Cu+ [periplasm]
   Genes: WP_079214963.1 or WP_079216106.1

23. Cyanate transport via diffusion (extracellular to periplasm)
   Cyanate [extracellular space] <=> Cyanate [periplasm]

24. D-arabinose transport via diffusion (extracellular to periplasm)
   D Arabinose [extracellular space] <=> D Arabinose [periplasm]
   Genes: WP_079216427.1

25. Decanoate transport via diffusion (extracellular to periplasm)
   Decanoate (n-C10:0) [extracellular space] <=> Decanoate (n-C10:0) [periplasm]

26. D-lactate transport via diffusion (extracellular to periplasm)
   D-Lactate [extracellular space] <=> D-Lactate [periplasm]

27. Ethanesulfonate transport via diffusion (extracellular to periplasm)
   Ethanesulfonate [extracellular space] <=> Ethanesulfonate [periplasm]
   Genes: WP_079214963.1 or WP_079216106.1

28. Ethanol transport via diffusion (extracellular to periplasm)
   Ethanol [extracellular space] <=> Ethanol [periplasm]
   Genes: WP_079214963.1 or WP_079216106.1

29. Iron (II) transport via diffusion (extracellular to periplasm)
   Fe2+ [extracellular space] <=> Fe2+ [periplasm]
   Genes: WP_079214963.1 or WP_079216106.1

30. Iron (III) transport via diffusion (extracellular to periplasm)
   Fe3+ [extracellular space] <=> Fe3+ [periplasm]
   Genes: WP_079214963.1 or WP_079216106.1

31. Formate transport via diffusion (extracellular to periplasm)
   Formate [extracellular space] <=> Formate [periplasm]
   Genes: WP_079214963.1 or WP_079216106.1

32. Fumarate transport via diffusion (extracellular to periplasm)
   Fumarate [extracellular space] <=> Fumarate [periplasm]

33. Glycero-3-phosphocholine transport via diffusion (extracellular to periplasm)
   Sn-Glycero-3-phosphocholine [extracellular space] <=> Sn-Glycero-3-phosphocholine [periplasm]

34. Glycero-3-phospho-1-inositol transport via diffusion (extracellular to periplasm)
   Sn-Glycero-3-phospho-1-inositol [extracellular space] <=> Sn-Glycero-3-phospho-1-inositol [periplasm]

35. Glycerophosphserine transport via diffusion (extracellular to periplasm)
   Glycerophosphoserine [extracellular space] <=> Glycerophosphoserine [periplasm]

36. L-galactonate transport via diffusion (extracellular to periplasm)
   L-Galactonate [extracellular space] <=> L-Galactonate [periplasm]

37. D-galactarte transport via diffusion (extracellular to periplasm)
   D-Galactarate [extracellular space] <=> D-Galactarate [periplasm]

38. D-galacturonate transport via diffusion (extracellular to periplasm)
   D-Galacturonate [extracellular space] <=> D-Galacturonate [periplasm]
   Genes: WP_079214963.1 or WP_079216106.1

39. D-glucarate transport via diffusion (extracellular to periplasm)
   D-Glucarate [extracellular space] <=> D-Glucarate [periplasm]

40. D-glucuronat transport via diffusion (extracellular to periplasm)
   D-Glucuronate [extracellular space] <=> D-Glucuronate [periplasm]
   Genes: WP_079214963.1 or WP_079216106.1

41. L-glutamine transport via diffusion (extracellular to periplasm)
   L-Glutamine [extracellular space] <=> L-Glutamine [periplasm]

42. Glycine betaine transport via diffusion (extracellular to periplasm)
   Glycine betaine [extracellular space] <=> Glycine betaine [periplasm]

43. Glycerol-2-phosphate transport via diffusion (extracellular to periplasm)
   Glycerol 2-phosphate [extracellular space] <=> Glycerol 2-phosphate [periplasm]

44. D-glycerate transport via diffusion (extracellular to periplasm)
   (R)-Glycerate [extracellular space] <=> (R)-Glycerate [periplasm]

45. Glycerol transport via diffusion (extracellular to periplasm)
   Glycerol [extracellular space] <=> Glycerol [periplasm]
   Genes: WP_079214963.1 or WP_079216106.1

46. Glycine transport via diffusion (extracellular to periplasm)
   Glycine [extracellular space] <=> Glycine [periplasm]

47. H2O transport via diffusion (extracellular to periplasm)
   H2O [extracellular space] <=> H2O [periplasm]
   Genes: WP_079214963.1 or WP_079216106.1 or WP_079217881.1 or WP_079218476.1 (can also be spontaneous)

48. Hydrogen transport via diffusion (extracellular to periplasm)
   H2 [extracellular space] <=> H2 [periplasm]
   Genes: WP_079214963.1 or WP_079216106.1

49. Proton transport via diffusion (extracellular to periplasm)
   H+ [extracellular space] <=> H+ [periplasm]
   Genes: WP_079214963.1 or WP_079216106.1

50. Hypoxanthine transport via diffusion (extracellular to periplasm)
   Hypoxanthine [extracellular space] <=> Hypoxanthine [periplasm]
   Genes: WP_079214963.1 or WP_079216106.1

51. Citrate transport via diffusion extracellular to periplasm
   Isocitrate [extracellular space] <=> Isocitrate [periplasm]

52. L-isoleucine transport via diffusion (extracellular to periplasm)
   L-Isoleucine [extracellular space] <=> L-Isoleucine [periplasm]
   Genes: WP_079214963.1 or WP_079216106.1

53. Isethionate transport via diffusion (extracellular to periplasm)
   Isethionic acid [extracellular space] <=> Isethionic acid [periplasm]
   Genes: WP_079214963.1 or WP_079216106.1

54. Potassium transport via diffusion (extracellular to periplasm)
   Potassium [extracellular space] <=> Potassium [periplasm]
   Genes: WP_079214963.1 or WP_079216106.1

55. Lactose transport via diffusion (extracellular to periplasm)
   Lactose [extracellular space] <=> Lactose [periplasm]

56. L-leucine transport via diffusion (extracellular to periplasm)
   L-Leucine [extracellular space] <=> L-Leucine [periplasm]
   Genes: WP_079214963.1 or WP_079216106.1

57. L-lactate transport via diffusion (extracellular to periplasm)
   L-Lactate [extracellular space] <=> L-Lactate [periplasm]

58. L-lysine transport via diffusion (extracellular to periplasm)
   L-Lysine [extracellular space] <=> L-Lysine [periplasm]
   Genes: WP_079214963.1 or WP_079216106.1

59. D-Malate transport via diffusion (extracellular to periplasm)
   D-Malate [extracellular space] <=> D-Malate [periplasm]

60. Malate transport via diffusion (extracellular to periplasm)
   L-Malate [extracellular space] <=> L-Malate [periplasm]

61. Methanol transport via diffusion (extracellular to periplasm)
   Methanol [extracellular space] <=> Methanol [periplasm]
   Genes: WP_079214963.1 or WP_079216106.1

62. Magnesium (Mg+2) transport via diffusion (extracellular to periplasm)
   Magnesium [extracellular space] <=> Magnesium [periplasm]
   Genes: WP_079214963.1 or WP_079216106.1

63. Manganese (Mn+2) transport via diffusion (extracellular to periplasm)
   Mn2+ [extracellular space] <=> Mn2+ [periplasm]
   Genes: WP_079214963.1 or WP_079216106.1

64. Molybdate transport via diffusion (extracellular to periplasm)
   Molybdate [extracellular space] <=> Molybdate [periplasm]
   Genes: WP_079214963.1 or WP_079216106.1

65. Methanesulfonate transport via diffusion (extracellular to periplasm)
   Methanesulfonate [extracellular space] <=> Methanesulfonate [periplasm]
   Genes: WP_079214963.1 or WP_079216106.1

66. Sodium transport via diffusion (extracellular to periplasm)
   Sodium [extracellular space] <=> Sodium [periplasm]
   Genes: WP_079214963.1 or WP_079216106.1

67. Ammonia transport via diffusion (extracellular to periplasm)
   Ammonium [extracellular space] <=> Ammonium [periplasm]
   Genes: WP_079214963.1 or WP_079216106.1 (can also be spontaneous)

68. Nickel transport via diffusion (extracellular to periplasm)
   Nickel [extracellular space] <=> Nickel [periplasm]
   Genes: WP_079214963.1 or WP_079216106.1

69. Nitrite transport via diffusion (extracellular to periplasm)
   Nitrite [extracellular space] <=> Nitrite [periplasm]
   Genes: WP_079214963.1 or WP_079216106.1

70. Nitrate transport via diffusion (extracellular to periplasm)
   Nitrate [extracellular space] <=> Nitrate [periplasm]
   Genes: WP_079214963.1 or WP_079216106.1

71. Oxaloacetate transport via diffusion extracellular to periplasm, EC 5.3.2.2
   Oxaloacetate [extracellular space] <=> Oxaloacetate [periplasm]

72. Octanoate transport via diffusion (extracellular to periplasm)
   Octanoate (n-C8:0) [extracellular space] <=> Octanoate (n-C8:0) [periplasm]

73. Orotate transport via diffusion (extracellular to periplasm)
   Orotate [extracellular space] <=> Orotate [periplasm]

74. L-phenylalanine transport via diffusion (extracellular to periplasm)
   L-Phenylalanine [extracellular space] <=> L-Phenylalanine [periplasm]

75. Phosphate transport via diffusion (extracellular to periplasm)
   Phosphate [extracellular space] <=> Phosphate [periplasm]
   Genes: WP_079214963.1 or WP_079216106.1

76. Propionate transport via diffusion
   Propionate (n-C3:0) [extracellular space] <=> Propionate (n-C3:0) [periplasm]
   Genes: WP_079214963.1 or WP_079216106.1

77. L-Prolinylglycine transport via diffusion (extracellular to periplasm)
   L-Prolinylglycine [extracellular space] <=> L-Prolinylglycine [periplasm]

78. Putrescine transport via diffusion (extracellular to periplasm)
   Putrescine [extracellular space] <=> Putrescine [periplasm]

79. Pyruvate transport via diffusion (extracellular to periplasm)
   Pyruvate [extracellular space] <=> Pyruvate [periplasm]
   Genes: WP_079214963.1 or WP_079216106.1

80. Ribose transport via diffusion (extracellular to periplasm)
   D-Ribose [extracellular space] <=> D-Ribose [periplasm]

81. Shikimate transport via diffusion (extracellular to periplasm)
   Shikimate [extracellular space] <=> Shikimate [periplasm]

82. Sulfite transport via diffusion (extracellular to periplasm)
   Sulfite [extracellular space] <=> Sulfite [periplasm]
   Genes: WP_079214963.1 or WP_079216106.1

83. Sulfate transport via diffusion (extracellular to periplasm)
   Sulfate [extracellular space] <=> Sulfate [periplasm]
   Genes: WP_079214963.1 or WP_079216106.1

84. Sulfoaceate transport via diffusion (extracellular to periplasm)
   Sulfoacetate [extracellular space] <=> Sulfoacetate [periplasm]
   Genes: WP_079214963.1 or WP_079216106.1

85. Taurine transport via diffusion (extracellular to periplasm)
   Taurine [extracellular space] <=> Taurine [periplasm]
   Genes: WP_079214963.1 or WP_079216106.1

86. Thiosulfate transport via diffusion (extracellular to periplasm)
   Thiosulfate [extracellular space] <=> Thiosulfate [periplasm]
   Genes: WP_079214963.1 or WP_079216106.1

87. Uracil transport via diffusion (extracellular to periplasm)
   Uracil [extracellular space] <=> Uracil [periplasm]

88. L-valine transport via diffusion (extracellular to periplasm)
   L-Valine [extracellular space] <=> L-Valine [periplasm]
   Genes: WP_079214963.1 or WP_079216106.1

89. D-xylose transport via diffusion (extracellular to periplasm)
   D-Xylose [extracellular space] <=> D-Xylose [periplasm]

90. L-xylulose transport via diffusion (extracellular to periplasm)
   L-Xylulose [extracellular space] <=> L-Xylulose [periplasm]

91. Zinc (Zn+2) transport via diffusion (extracellular to periplasm)
   Zinc [extracellular space] <=> Zinc [periplasm]
   Genes: WP_079214963.1 or WP_079216106.1

Genes: WP_079216427.1, WP_079214963.1, WP_079216106.1, WP_079217881.1, WP_079218476.1

Subsystem: Transport, Outer Membrane Porin